Tricarboxylic acid cycle in Clavibacter sepedonicus

Class: Carbohydrate metabolism. Proteins placed by automatic annotation (unreviewed entries).

Sub-pathway: isocitrate from oxaloacetate
Step 1 of 2: citrate synthase (unknown stereospecificity) (EC 2.3.3.16); citrate (Si)-synthase (EC 2.3.3.1). Genes: gltA (CMS2203, B0RFS6), CMS2312 (B0RGJ3)
  oxaloacetate + acetyl-CoA + H2O = citrate + CoA + H(+) [RHEA:16845]
Step 2 of 2: aconitate hydratase (EC 4.2.1.3). Genes: acnA (CMS1643, B0RC25)
  citrate = D-threo-isocitrate [RHEA:10336]

Sub-pathway: succinyl-CoA from 2-oxoglutarate (dehydrogenase route)
Step 1 of 1: dihydrolipoyllysine-residue succinyltransferase (EC 2.3.1.61); oxoglutarate dehydrogenase (succinyl-transferring) (EC 1.2.4.2). Genes: CMS2072 (B0RF83)
  N(6)-[(R)-dihydrolipoyl]-L-lysyl-[protein] + succinyl-CoA = N(6)-[(R)-S(8)-succinyldihydrolipoyl]-L-lysyl-[protein] + CoA [RHEA:15213]
  N(6)-[(R)-lipoyl]-L-lysyl-[protein] + 2-oxoglutarate + H(+) = N(6)-[(R)-S(8)-succinyldihydrolipoyl]-L-lysyl-[protein] + CO2 [RHEA:12188]

Sub-pathway: succinate from succinyl-CoA (ligase route)
Step 1 of 1: succinate--CoA ligase (ADP-forming) (EC 6.2.1.5); succinate--CoA ligase (GDP-forming) (EC 6.2.1.4). Genes: sucD (CMS2595, B0RIA4), sucC (CMS2596, B0RIA5)
  succinate + ATP + CoA = succinyl-CoA + ADP + phosphate [RHEA:17661]
  GTP + succinate + CoA = succinyl-CoA + GDP + phosphate [RHEA:22120]

Sub-pathway: fumarate from succinate (eukaryal route)
Step 1 of 1: succinate dehydrogenase (EC 1.3.5.1). Genes: sdhA (CMS2868, B0RBP3)
  a quinone + succinate = fumarate + a quinol [RHEA:40523]

Sub-pathway: (S)-malate from fumarate
Step 1 of 1: fumarate hydratase (EC 4.2.1.2). Genes: fumC (CMS2420, B0RH26)
  (S)-malate = fumarate + H2O [RHEA:12460]
